XMP biosynthesis via de novo pathway in Halorarum halophilum

Class: Purine metabolism. Proteins placed by automatic annotation (unreviewed entries).

Sub-pathway: XMP from IMP
Step 1 of 1: IMP dehydrogenase (EC 1.1.1.205). Genes: guaB (HUG10_05995, A0A7D5K0R9)
  IMP + NAD(+) + H2O = XMP + NADH + H(+) [RHEA:11708]
